# Nucleotide excision repair - Candidatus Mikella endobia
KEGG pathway cmik03420
Organism: Candidatus Mikella endobia (Prokaryotes > Bacteria > Enterobacteria > Mikella)
Derived from the reference map by orthology, which does not show that the pathway is active here.
Class: Genetic Information Processing > Replication and repair

Genes:
- mfd (PMARG_ME00070): Transcription-repair-coupling factor [K03723; EC 5.6.2.4]
- ligA (PMARG_ME00309): DNA ligase [K01972; EC 6.5.1.2]
